MapMan bin: Multi-process regulation > calcium-dependent signalling > CBL-CIPK calcium sensor and kinase complex > calcium sensor (CBL)
Species: Eucalyptus grandis
Database: MapMan bin assignment (PLAZA 5.0)
Identifier: 27.7.6.1
Parent bin: Multi-process regulation > calcium-dependent signalling > CBL-CIPK calcium sensor and kinase complex

Genes assigned to this bin (19):
- Eucgr.C03037
- Eucgr.C03043
- LOC104424508 (calcineurin B-like protein 4)
- LOC104424509 (calcineurin B-like protein 4)
- LOC104436294 (calcineurin B-like protein 9)
- LOC104437728 (calcineurin B-like protein 4)
- LOC104437841 (calcineurin B-like protein 10)
- LOC104439982 (calcineurin B-like protein 10)
- LOC104441666 (calcineurin B-like protein 4)
- LOC104441667 (calcineurin B-like protein 7)
- LOC104441969 (calcineurin B-like protein 1)
- LOC104443359 (calcineurin B-like protein 4)
- LOC104443604 (calcineurin B-like protein 9)
- LOC104445565 (calcineurin B-like protein 3)
- LOC104445567 (calcineurin B-like protein 3)
- LOC104449960 (calcineurin B-like protein 9)
- LOC104450408 (calcineurin B-like protein 3)
- LOC120285855 (calcineurin B-like protein 4)
- LOC120285856 (calcineurin B-like protein 4)
